Fatty Acid Degradation in Roseicitreum antarcticum CGMCC 1 8894
Subsystem of EMBL GEMs Roseicitreum antarcticum CGMCC 1 8894, a genome-scale metabolic model of Roseicitreum antarcticum CGMCC 1 8894. It holds 3 reactions and 4 genes.
The model file names no subsystems; reactions are grouped by the subsystem or pathway that their identifiers have in BiGG, VMH, KEGG or MetaCyc, so a group may be only a fragment of its pathway.

reaction | equation | compartment | EC | gene rule | PMID
ACOAD1: Acyl-CoA dehydrogenase (butanoyl-CoA) | Crotonoyl-CoA + H+ + NADH -> Butanoyl-CoA + NAD+ | cytosol | 1.3.99.2 | WP_092885721.1 or WP_092890158.1 | -
ACOAD2: Acyl-CoA dehydrogenase (hexanoyl-CoA) | H+ + Trans-Hex-2-enoyl-CoA + NADH -> Hexanoyl-CoA (n-C6:0CoA) + NAD+ | cytosol | 1.3.1.44 | WP_092885721.1 or WP_092890158.1 | -
FACOAL140: Fatty acid  CoA ligase  tetradecanoate | ATP + CoA + Tetradecanoate (n-C14:0) -> AMP + Diphosphate + Tetradecanoyl-CoA (n-C14:0CoA) | cytosol | - | WP_092885550.1 or WP_092885932.1 | -

Genes: WP_092885721.1, WP_092890158.1, WP_092885550.1, WP_092885932.1